A KEGG organism pathway
Organism: Sphingomonas aerolata (Prokaryotes > Bacteria > Alphaproteobacteria > Sphingomonas)
The steps and any description are KEGG's general ones. This genome's genes are matched to them by orthology.

## Reaction sequence 1
1) Phosphoenolpyruvate + D-Erythrose 4-phosphate => 2-Dehydro-3-deoxy-D-arabino-heptonate 7-phosphate. Phosphoenolpyruvate + D-Erythrose 4-phosphate + H2O <=> 2-Dehydro-3-deoxy-D-arabino-heptonate 7-phosphate + Orthophosphate (R01826, EC 2.5.1.54). Catalysed by 3-deoxy-7-phosphoheptulonate synthase: NEF64_07260.
2) 2-Dehydro-3-deoxy-D-arabino-heptonate 7-phosphate => 3-Dehydroquinate. 2-Dehydro-3-deoxy-D-arabino-heptonate 7-phosphate <=> 3-Dehydroquinate + Orthophosphate (R03083, EC 4.2.3.4). Catalysed by 3-dehydroquinate synthase: aroB (NEF64_06030).
3) 3-Dehydroquinate <=> 3-Dehydroshikimate. 3-Dehydroquinate <=> 3-Dehydroshikimate + H2O (R03084, EC 4.2.1.10). Catalysed by 3-dehydroquinate dehydratase II: aroQ (NEF64_05615).
4) 3-Dehydroshikimate <=> Shikimate. Shikimate + NADP+ <=> 3-Dehydroshikimate + NADPH + H+ (R02413, EC 1.1.1.25). Catalysed by shikimate dehydrogenase: NEF64_01355.
5) Shikimate => Shikimate 3-phosphate. ATP + Shikimate <=> ADP + Shikimate 3-phosphate (R02412, EC 2.7.1.71). Catalysed by shikimate kinase: NEF64_06035.
6) Shikimate 3-phosphate <=> 5-O-(1-Carboxyvinyl)-3-phosphoshikimate. Phosphoenolpyruvate + Shikimate 3-phosphate <=> Orthophosphate + 5-O-(1-Carboxyvinyl)-3-phosphoshikimate (R03460, EC 2.5.1.19). Catalysed by 3-phosphoshikimate 1-carboxyvinyltransferase: aroA (NEF64_04725).
7) 5-O-(1-Carboxyvinyl)-3-phosphoshikimate => Chorismate. 5-O-(1-Carboxyvinyl)-3-phosphoshikimate <=> Chorismate + Orthophosphate (R01714, EC 4.2.3.5). Catalysed by chorismate synthase: aroC (NEF64_03850).

## Reaction sequence 2
1) Chorismate => Anthranilate. Chorismate + Ammonia <=> Anthranilate + Pyruvate + H2O (R00985, EC 4.1.3.27). Catalysed by anthranilate synthase component I: NEF64_12110; anthranilate synthase component II: NEF64_12120. Alternatively: Chorismate + L-Glutamine <=> Anthranilate + Pyruvate + L-Glutamate (R00986, EC 4.1.3.27). Catalysed by anthranilate synthase component I: NEF64_12110; anthranilate synthase component II: NEF64_12120.
2) Anthranilate <=> N-(5-Phospho-D-ribosyl)anthranilate. N-(5-Phospho-D-ribosyl)anthranilate + Diphosphate <=> Anthranilate + 5-Phospho-alpha-D-ribose 1-diphosphate (R01073, EC 2.4.2.18). Catalysed by anthranilate phosphoribosyltransferase: trpD (NEF64_12125).
3) N-(5-Phospho-D-ribosyl)anthranilate <=> 1-(2-Carboxyphenylamino)-1-deoxy-D-ribulose 5-phosphate (R03509, EC 5.3.1.24). Catalysed by phosphoribosylanthranilate isomerase: NEF64_13195.
4) 1-(2-Carboxyphenylamino)-1-deoxy-D-ribulose 5-phosphate <=> Indoleglycerol phosphate. 1-(2-Carboxyphenylamino)-1-deoxy-D-ribulose 5-phosphate <=> Indoleglycerol phosphate + CO2 + H2O (R03508, EC 4.1.1.48). Catalysed by indole-3-glycerol phosphate synthase: trpC (NEF64_12130).
5) Indoleglycerol phosphate <=> L-Tryptophan. L-Serine + Indoleglycerol phosphate <=> L-Tryptophan + D-Glyceraldehyde 3-phosphate + H2O (R02722, EC 4.2.1.20). Catalysed by tryptophan synthase alpha chain: trpA (NEF64_13205); tryptophan synthase beta chain: trpB (NEF64_13200).

## Reaction sequence 3
1) Chorismate <=> Prephenate (R01715, EC 5.4.99.5). Catalysed by chorismate mutase: NEF64_02635.
2) Prephenate => Phenylpyruvate. Prephenate <=> Phenylpyruvate + H2O + CO2 (R01373, EC 4.2.1.51). Catalysed by prephenate dehydratase: NEF64_03805.
3) Phenylpyruvate <=> L-Phenylalanine. L-Phenylalanine + 2-Oxoglutarate <=> Phenylpyruvate + L-Glutamate (R00694, EC 2.6.1.1, 2.6.1.9). Catalysed by aspartate aminotransferase: NEF64_02030; histidinol-phosphate aminotransferase: hisC (NEF64_01495).

## Further reactions
  Prephenate <=> 3-(4-Hydroxyphenyl)pyruvate. Prephenate + NAD+ <=> 3-(4-Hydroxyphenyl)pyruvate + CO2 + NADH + H+ (R01728, EC 1.3.1.12). Catalysed by cyclohexadieny/prephenate dehydrogenase: NEF64_01490.
  3-(4-Hydroxyphenyl)pyruvate <=> L-Tyrosine. L-Tyrosine + 2-Oxoglutarate <=> 3-(4-Hydroxyphenyl)pyruvate + L-Glutamate (R00734, EC 2.6.1.1, 2.6.1.9). Catalysed by aspartate aminotransferase: NEF64_02030; histidinol-phosphate aminotransferase: hisC.
  L-Arogenate => L-Tyrosine. L-Arogenate + NAD+ <=> L-Tyrosine + CO2 + NADH + H+ (R00732, EC 1.3.1.43). Catalysed by cyclohexadieny/prephenate dehydrogenase: NEF64_01490.
  L-Arogenate => L-Phenylalanine. L-Arogenate <=> L-Phenylalanine + H2O + CO2 (R00691, EC 4.2.1.51). Catalysed by prephenate dehydratase: NEF64_03805.
  Indoleglycerol phosphate <=> Indole. Indoleglycerol phosphate <=> Indole + D-Glyceraldehyde 3-phosphate (R02340, EC 4.2.1.20). Catalysed by tryptophan synthase alpha chain: trpA; tryptophan synthase beta chain: trpB.
  Indole => L-Tryptophan. L-Serine + Indole <=> L-Tryptophan + H2O (R00674, EC 4.2.1.20). Catalysed by tryptophan synthase alpha chain: trpA; tryptophan synthase beta chain: trpB.
  L-Phenylalanine => L-Tyrosine. Tetrahydrobiopterin + L-Phenylalanine + Oxygen <=> Dihydrobiopterin + L-Tyrosine + H2O (R01795, EC 1.14.16.1). Catalysed by phenylalanine-4-hydroxylase: phhA (NEF64_15730).

Name of this pathway: Phenylalanine, tyrosine and tryptophan biosynthesis - Sphingomonas aerolata
KEGG pathway saer00400
Class: Metabolism > Amino acid metabolism

## Modules complete in this genome
  Shikimate pathway, phosphoenolpyruvate + erythrose-4P => chorismate (M00022)
  Tryptophan biosynthesis, chorismate => tryptophan (M00023)
